Pathway: beta-Alanine metabolism - Cryobacterium arcticum
KEGG pathway cart00410
Organism: Cryobacterium arcticum (Prokaryotes > Bacteria > Actinomycetota > Cryobacterium)
Derived from the reference map by orthology, which does not show that the pathway is active here.
Class: Metabolism > Metabolism of other amino acids

[Reactions]
* Propanoyl-CoA <=> Propenoyl-CoA. Propanoyl-CoA + Oxygen <=> Propenoyl-CoA + Hydrogen peroxide (R12356, EC 1.3.3.6). Catalysed by acyl-CoA oxidase: PA27867_3184.
* 3-Oxopropanoate => Acetyl-CoA. 3-Oxopropanoate + CoA + NAD+ <=> Acetyl-CoA + CO2 + NADH + H+ (R00705, EC 1.2.1.18, 1.2.1.27). Catalysed by malonate-semialdehyde dehydrogenase (acetylating) / methylmalonate-semialdehyde dehydrogenase: PA27867_3286.
* 3-Oxopropanoate => Acetyl-CoA. 3-Oxopropanoate + CoA + NADP+ <=> Acetyl-CoA + CO2 + NADPH + H+ (R00706, EC 1.2.1.18). Catalysed by malonate-semialdehyde dehydrogenase (acetylating) / methylmalonate-semialdehyde dehydrogenase: PA27867_3286.
* beta-Alanine <=> 3-Oxopropanoate. beta-Alanine + 2-Oxoglutarate <=> 3-Oxopropanoate + L-Glutamate (R00908, EC 2.6.1.19, 2.6.1.55). Catalysed by 4-aminobutyrate aminotransferase / (S)-3-amino-2-methylpropionate transaminase / 5-aminovalerate transaminase: PA27867_0858, PA27867_0860; taurine---2-oxoglutarate transaminase: PA27867_3288.
* beta-Alanine => Pantothenate. ATP + (R)-Pantoate + beta-Alanine <=> AMP + Diphosphate + Pantothenate (R02473, EC 6.3.2.1). Catalysed by pantoate--beta-alanine ligase: PA27867_3139.
* L-Aspartate => beta-Alanine. L-Aspartate <=> beta-Alanine + CO2 (R00489, EC 4.1.1.11, 4.1.1.15). Catalysed by aspartate 1-decarboxylase: PA27867_0084; glutamate decarboxylase: PA27867_1442.
* 5,6-Dihydrouracil <=> 3-Ureidopropionate. 5,6-Dihydrouracil + H2O <=> 3-Ureidopropionate (R02269, EC 3.5.2.2). Catalysed by dihydropyrimidinase: PA27867_3294.
* 3-Ureidopropionate <=> beta-Alanine. 3-Ureidopropionate + H2O <=> beta-Alanine + CO2 + Ammonia (R00905, EC 3.5.1.6). Catalysed by beta-ureidopropionase: PA27867_3295; beta-ureidopropionase / N-carbamoyl-L-amino-acid hydrolase: PA27867_0057.
* 1,3-Diaminopropane => 3-Aminopropanal. 1,3-Diaminopropane + Oxygen + H2O <=> 3-Aminopropanal + Ammonia + Hydrogen peroxide (R03139, EC 1.4.3.21). Catalysed by primary-amine oxidase: PA27867_1452, PA27867_3477.
